Menaquinone biosynthesis in Methylophaga nitratireducenticrescens

Class: Quinol/quinone metabolism. Proteins placed by automatic annotation (unreviewed entries).

Sub-pathway: menaquinol from 1,4-dihydroxy-2-naphthoate
Step 2 of 2: demethylmenaquinone methyltransferase (EC 2.1.1.163); 2-methoxy-6-polyprenyl-1,4-benzoquinol methylase (EC 2.1.1.201). Genes: ubiE (Q7A_2344, I1XL75)
  a 2-demethylmenaquinol + S-adenosyl-L-methionine = a menaquinol + S-adenosyl-L-homocysteine + H(+) [RHEA:42640]
  a 2-methoxy-6-(all-trans-polyprenyl)benzene-1,4-diol + S-adenosyl-L-methionine = a 5-methoxy-2-methyl-3-(all-trans-polyprenyl)benzene-1,4-diol + S-adenosyl-L-homocysteine + H(+) [RHEA:28286]
